Organism: Alloyangia pacifica. Proteins placed by automatic annotation (unreviewed entries).

Sub-pathway: L-tryptophan from chorismate
Step 1 of 5: anthranilate synthase (EC 4.1.3.27). Genes: trpE (SAMN04488050_101496, A0A1I6PFK0)
  chorismate + L-glutamine = anthranilate + pyruvate + L-glutamate + H(+) [RHEA:21732]
Step 2 of 5: anthranilate phosphoribosyltransferase (EC 2.4.2.18). Genes: trpD (SAMN04488050_101483, A0A1I6PEI0)
  N-(5-phospho-beta-D-ribosyl)anthranilate + diphosphate = 5-phospho-alpha-D-ribose 1-diphosphate + anthranilate [RHEA:11768]
Step 3 of 5: phosphoribosylanthranilate isomerase (EC 5.3.1.24). Genes: trpF (SAMN04488050_106200, A0A1I6TMX8)
  N-(5-phospho-beta-D-ribosyl)anthranilate = 1-(2-carboxyphenylamino)-1-deoxy-D-ribulose 5-phosphate [RHEA:21540]
Step 4 of 5: indole-3-glycerol-phosphate synthase (EC 4.1.1.48). Genes: trpC (SAMN04488050_101481, A0A1I6PED7)
  1-(2-carboxyphenylamino)-1-deoxy-D-ribulose 5-phosphate + H(+) = (1S,2R)-1-C-(indol-3-yl)glycerol 3-phosphate + CO2 + H2O [RHEA:23476]
Step 5 of 5: tryptophan synthase (EC 4.2.1.20). Genes: trpA (SAMN04488050_104386, A0A1I6SI05), trpB (SAMN04488050_12346, A0A1I6WIP0)
  (1S,2R)-1-C-(indol-3-yl)glycerol 3-phosphate + L-serine = D-glyceraldehyde 3-phosphate + L-tryptophan + H2O [RHEA:10532]

Pathway: L-tryptophan biosynthesis (amino-acid biosynthesis) in Alloyangia pacifica.
